AGORA2 Clostridium scindens ATCC 35704: Glycerophospholipid metabolism (part 1 of 2)
Organism: Clostridium scindens ATCC 35704
164 reactions and 21 genes.

1. 14-methyl-hexa-decanoyl-ACP[acyl-carrier-protein] transferase, EC 2.3.1.180
   14-methyl-hexa-decanoyl-ACP + CoA ⇌ acyl carrier protein + fa12coa,Anteiso-C17:0 CoA Anteisoheptadecanoyl-CoA  (cytosol)
   Genes: 411468.9.peg.2454

2. 2-methylbutanoyl-CoA[acyl-carrier-protein] transferase, EC 2.3.1.180
   2-methylbutanoyl-CoA(4-) + acyl carrier protein ⇌ 2-methylbutanoyl-ACP,2-methylbutyryl-ACP + CoA  (cytosol)
   Genes: 411468.9.peg.2454

3. 12-methyl-tetra-decanoyl-ACP[acyl-carrier-protein] transferase, EC 2.3.1.180
   12-methyl-tetra-decanoyl-ACP + CoA ⇌ acyl carrier protein + fa4coa,Anteiso-C15:0 CoA Anteisopentadecanoyl-CoA  (cytosol)
   Genes: 411468.9.peg.2454

4. 2-methylpropionyl-CoA[acyl-carrier-protein] transferase, EC 2.3.1.180
   acyl carrier protein + isobutyryl-CoA(4-) ⇌ 2-methylpropionyl-ACP,isobutyryl-ACP + CoA  (cytosol)
   Genes: 411468.9.peg.2454

5. 14-methyl-pentadecanoyl-ACP[acyl-carrier-protein] transferase, EC 2.3.1.180
   14-methyl-pentadecanoyl-ACP + CoA ⇌ acyl carrier protein + fa6coa,Iso-C16:0 CoA Isohexadecanoyl-CoA  (cytosol)
   Genes: 411468.9.peg.2454

6. 15-methyl-hexa-decanoyl-ACP[acyl-carrier-protein] transferase, EC 2.3.1.180
   15-methyl-hexa-decanoyl-ACP + CoA ⇌ acyl carrier protein + fa11coa, Iso-C17:0 CoA Isoheptadecanoyl-CoA  (cytosol)
   Genes: 411468.9.peg.2454

7. 13-methyl-tetra-decanoyl-ACP[acyl-carrier-protein] transferase, EC 2.3.1.180
   13-methyl-tetra-decanoyl-ACP + CoA ⇌ acyl carrier protein + fa3coa,Iso-C15:0 CoA Isopentadecanoyl-CoA  (cytosol)
   Genes: 411468.9.peg.2454

8. 12-methyl-tridecanoyl-ACP[acyl-carrier-protein] transferase, EC 2.3.1.180
   12-methyl-tridecanoyl-ACP + CoA ⇌ acyl carrier protein + fa1coa,Iso-C14:0 CoA Isotetradecanoyl-CoA  (cytosol)
   Genes: 411468.9.peg.2454

9. 3-methylbutanoyl-CoA[acyl-carrier-protein] transferase, EC 2.3.1.180
   acyl carrier protein + Isovaleryl-CoA ⇌ 3-methylbutanoyl-ACP,isovaleryl-ACP + CoA  (cytosol)
   Genes: 411468.9.peg.2454

10. hexadecanoyl-ACP[acyl-carrier-protein] transferase, EC 2.3.1.180
   CoA + Palmitoyl-ACP (n-C16:0ACP) ⇌ acyl carrier protein + Palmitoyl-CoA (n-C16:0CoA)  (cytosol)
   Genes: 411468.9.peg.2454

11. stearyl-ACP[acyl-carrier-protein] transferase, EC 2.3.1.180
   CoA + Octadecanoyl-ACP (n-C18:0ACP) ⇌ acyl carrier protein + Stearoyl-CoA (n-C18:0CoA)  (cytosol)
   Genes: 411468.9.peg.2454

12. tetradecanoyl-ACP[acyl-carrier-protein] transferase, EC 2.3.1.180
   CoA + Myristoyl-ACP (n-C14:0ACP) ⇌ acyl carrier protein + Tetradecanoyl-CoA (n-C14:0CoA)  (cytosol)
   Genes: 411468.9.peg.2454

13. myristoyl-1-acylglycerol-3-phosphate O-acyltransferase, EC 2.3.1.51
   1-tetradecanoyl-sn-glycerol 3-phosphate + Tetradecanoyl-CoA (n-C14:0CoA) → CoA + 1,2-ditetradecanoyl-sn-glycerol 3-phosphate  (cytosol)
   Genes: 411468.9.peg.2205 or 411468.9.peg.2915

14. CDP-diacylglycerol synthetase (n-C14:0), EC 2.7.7.41
   CTP + H+ + 1,2-ditetradecanoyl-sn-glycerol 3-phosphate → CDP-1,2-ditetradecanoylglycerol + Diphosphate  (cytosol)
   Genes: 411468.9.peg.2275

15. Phosphatidylglycerol synthase (n-C14:0), EC 2.7.8.5
   CDP-1,2-ditetradecanoylglycerol + Glycerol 3-phosphate → CMP + H+ + Phosphatidylglycerophosphate (ditetradecanoyl, n-C14:0)  (cytosol)
   Genes: 411468.9.peg.1351 or 411468.9.peg.3335

16. Phosphatidylserine syntase (n-C14:0), EC 2.7.8.8
   CDP-1,2-ditetradecanoylglycerol + L-serine → CMP + H+ + phosphatidylserine (ditetradecanoyl, n-C14:0)  (cytosol)
   Genes: 411468.9.peg.1889

17. Phosphatidylserine decarboxylase (n-C14:0), EC 4.1.1.65
   H+ + phosphatidylserine (ditetradecanoyl, n-C14:0) → CO2 + phosphatidylethanolamine (ditetradecanoyl, n-C14:0)  (cytosol)
   Genes: 411468.9.peg.1888

18. stearoyl-1-acylglycerol-3-phosphate O-acyltransferase, EC 2.3.1.51
   1-octadecanoyl-sn-glycerol 3-phosphate + Stearoyl-CoA (n-C18:0CoA) → CoA + 1,2-dioctadecanoyl-sn-glycerol 3-phosphate  (cytosol)
   Genes: 411468.9.peg.2205 or 411468.9.peg.2915

19. CDP-diacylglycerol synthetase (n-C18:0), EC 2.7.7.41
   CTP + H+ + 1,2-dioctadecanoyl-sn-glycerol 3-phosphate → CDP-1,2-dioctadecanoylglycerol + Diphosphate  (cytosol)
   Genes: 411468.9.peg.2275

20. Phosphatidylglycerol synthase (n-C18:0), EC 2.7.8.5
   CDP-1,2-dioctadecanoylglycerol + Glycerol 3-phosphate → CMP + H+ + Phosphatidylglycerophosphate (dioctadecanoyl, n-C18:0)  (cytosol)
   Genes: 411468.9.peg.1351 or 411468.9.peg.3335

21. Phosphatidylserine syntase (n-C18:0), EC 2.7.8.8
   CDP-1,2-dioctadecanoylglycerol + L-serine → CMP + H+ + phosphatidylserine (dioctadecanoyl, n-C18:0)  (cytosol)
   Genes: 411468.9.peg.1889

22. Phosphatidylserine decarboxylase (n-C18:0), EC 4.1.1.65
   H+ + phosphatidylserine (dioctadecanoyl, n-C18:0) → CO2 + phosphatidylethanolamine (dioctadecanoyl, n-C18:0)  (cytosol)
   Genes: 411468.9.peg.1888

23. palmitoyl-1-acylglycerol-3-phosphate O-acyltransferase, EC 2.3.1.51
   1-hexadecanoyl-sn-glycerol 3-phosphate + Palmitoyl-CoA (n-C16:0CoA) → CoA + 1,2-dihexadecanoyl-sn-glycerol 3-phosphate  (cytosol)
   Genes: 411468.9.peg.2205 or 411468.9.peg.2915

24. CDP-diacylglycerol synthetase (n-C16:0), EC 2.7.7.41
   CTP + H+ + 1,2-dihexadecanoyl-sn-glycerol 3-phosphate → CDP-1,2-dihexadecanoylglycerol + Diphosphate  (cytosol)
   Genes: 411468.9.peg.2275

25. Phosphatidylglycerol synthase (n-C16:0), EC 2.7.8.5
   CDP-1,2-dihexadecanoylglycerol + Glycerol 3-phosphate → CMP + H+ + Phosphatidylglycerophosphate (dihexadecanoyl, n-C16:0)  (cytosol)
   Genes: 411468.9.peg.1351 or 411468.9.peg.3335

26. Phosphatidylserine syntase (n-C16:0), EC 2.7.8.8
   CDP-1,2-dihexadecanoylglycerol + L-serine → CMP + H+ + phosphatidylserine (dihexadecanoyl, n-C16:0)  (cytosol)
   Genes: 411468.9.peg.1889

27. Phosphatidylserine decarboxylase (n-C16:0), EC 4.1.1.65
   H+ + phosphatidylserine (dihexadecanoyl, n-C16:0) → CO2 + phosphatidylethanolamine (dihexadecanoyl, n-C16:0)  (cytosol)
   Genes: 411468.9.peg.1888

28. isotetradecanoyl-1-acylglycerol-3-phosphate O-acyltransferase, EC 2.3.1.51
   1-isotetradecanoyl-sn-glycerol 3-phosphate (12-methyl-tridecanoyl, iso-C14) + fa1coa,Iso-C14:0 CoA Isotetradecanoyl-CoA → CoA + H+ + 1,2-diisotetradecanoyl-sn-glycerol 3-phosphate (12-methyl-tridecanoyl, iso-C14)  (cytosol)
   Genes: 411468.9.peg.2205 or 411468.9.peg.2915

29. isotetradecanoyl-phosphatidate cytidylyltransferase, EC 2.7.7.41
   CTP + H+ + 1,2-diisotetradecanoyl-sn-glycerol 3-phosphate (12-methyl-tridecanoyl, iso-C14) → CDP-1,2-diisotetradecanoylglycerol (12-methyl-tridecanoyl, iso-C14) + Diphosphate  (cytosol)
   Genes: 411468.9.peg.2275

30. isotetradecanoyl-CDPdiacylglycerolsn-glycerol-3-phosphate 3-phosphatidyltransferase, EC 2.7.8.5
   CDP-1,2-diisotetradecanoylglycerol (12-methyl-tridecanoyl, iso-C14) + Glycerol 3-phosphate → CMP + H+ + Phosphatidylglycerophosphate (12-methyltridecanoyl, iso-C14)  (cytosol)
   Genes: 411468.9.peg.1351 or 411468.9.peg.3335

31. isotetradecanoyl-CDPdiacylglycerol-serine O-phosphatidyltransferase, EC 2.7.8.8
   CDP-1,2-diisotetradecanoylglycerol (12-methyl-tridecanoyl, iso-C14) + L-serine → CMP + H+ + Phosphatidylserine (12-methyl-tridecanoyl, iso-C14)  (cytosol)
   Genes: 411468.9.peg.1889

32. isotetradecanoyl-phosphatidylserine decarboxylase, EC 4.1.1.65
   H+ + Phosphatidylserine (12-methyl-tridecanoyl, iso-C14) → CO2 + Phosphatidylethanolamine (12-methyl-tridecanoyl, iso-C14)  (cytosol)
   Genes: 411468.9.peg.1888

33. isotetradecanoyl-glycerol-3-phosphate O-acyltransferase, EC 2.3.1.15
   Glycerol 3-phosphate + H+ + fa1coa,Iso-C14:0 CoA Isotetradecanoyl-CoA → 1-isotetradecanoyl-sn-glycerol 3-phosphate (12-methyl-tridecanoyl, iso-C14) + CoA  (cytosol)
   Genes: 411468.9.peg.1317 and 411468.9.peg.1379

34. isopentadecanoyl-1-acylglycerol-3-phosphate O-acyltransferase, EC 2.3.1.51
   1-isopentadecanoyl-sn-glycerol 3-phosphate (13-methyl-tetradecanoyl, iso-C15) + fa3coa,Iso-C15:0 CoA Isopentadecanoyl-CoA → CoA + H+ + 1,2-diisopentadecanoyl-sn-glycerol 3-phosphate (13-methyl-tetradecanoyl, iso-C15)  (cytosol)
   Genes: 411468.9.peg.2205 or 411468.9.peg.2915

35. isopentadecanoyl-phosphatidate cytidylyltransferase, EC 2.7.7.41
   CTP + H+ + 1,2-diisopentadecanoyl-sn-glycerol 3-phosphate (13-methyl-tetradecanoyl, iso-C15) → CDP-1,2-diisopentadecanoylglycerol (13-methyl-tetradecanoyl, iso-C15) + Diphosphate  (cytosol)
   Genes: 411468.9.peg.2275

36. isopentadecanoyl-CDPdiacylglycerolsn-glycerol-3-phosphate 3-phosphatidyltransferase, EC 2.7.8.5
   CDP-1,2-diisopentadecanoylglycerol (13-methyl-tetradecanoyl, iso-C15) + Glycerol 3-phosphate → CMP + H+ + Phosphatidylglycerophosphate (13-methyltetradecanoyl, iso-C15)  (cytosol)
   Genes: 411468.9.peg.1351 or 411468.9.peg.3335

37. isopentadecanoyl-CDPdiacylglycerol-serine O-phosphatidyltransferase, EC 2.7.8.8
   CDP-1,2-diisopentadecanoylglycerol (13-methyl-tetradecanoyl, iso-C15) + L-serine → CMP + H+ + Phosphatidylserine (13-methyl-tetradecanoyl, iso-C15)  (cytosol)
   Genes: 411468.9.peg.1889

38. isopentadecanoyl-phosphatidylserine decarboxylase, EC 4.1.1.65
   H+ + Phosphatidylserine (13-methyl-tetradecanoyl, iso-C15) → CO2 + Phosphatidylethanolamine (13-methyl-tetradecanoyl, iso-C15)  (cytosol)
   Genes: 411468.9.peg.1888

39. isopentadecanoyl-glycerol-3-phosphate O-acyltransferase, EC 2.3.1.15
   Glycerol 3-phosphate + H+ + fa3coa,Iso-C15:0 CoA Isopentadecanoyl-CoA → 1-isopentadecanoyl-sn-glycerol 3-phosphate (13-methyl-tetradecanoyl, iso-C15) + CoA  (cytosol)
   Genes: 411468.9.peg.1317 and 411468.9.peg.1379

40. isoheptadecanoyl-1-acylglycerol-3-phosphate O-acyltransferase, EC 2.3.1.51
   1-isoheptadecanoyl-sn-glycerol 3-phosphate (15-methyl-hexadecanoyl, iso-C17) + fa11coa, Iso-C17:0 CoA Isoheptadecanoyl-CoA → CoA + 1,2-diisoheptadecanoyl-sn-glycerol 3-phosphate (15-methyl-hexadecanoyl, iso-C17)  (cytosol)
   Genes: 411468.9.peg.2205 or 411468.9.peg.2915

41. isoheptadecanoyl-phosphatidate cytidylyltransferase, EC 2.7.7.41
   CTP + H+ + 1,2-diisoheptadecanoyl-sn-glycerol 3-phosphate (15-methyl-hexadecanoyl, iso-C17) → CDP-1,2-diisoheptadecanoylglycerol (15-methyl-hexadecanoyl, iso-C17) + Diphosphate  (cytosol)
   Genes: 411468.9.peg.2275

42. isoheptadecanoyl-CDPdiacylglycerolsn-glycerol-3-phosphate 3-phosphatidyltransferase, EC 2.7.8.5
   CDP-1,2-diisoheptadecanoylglycerol (15-methyl-hexadecanoyl, iso-C17) + Glycerol 3-phosphate → CMP + H+ + Phosphatidylglycerophosphate (15-methyl-hexadecanoyl, iso-C17)  (cytosol)
   Genes: 411468.9.peg.1351 or 411468.9.peg.3335

43. isoheptadecanoyl-CDPdiacylglycerol-serine O-phosphatidyltransferase, EC 2.7.8.8
   CDP-1,2-diisoheptadecanoylglycerol (15-methyl-hexadecanoyl, iso-C17) + L-serine → CMP + H+ + Phosphatidylserine (15-methyl-hexadecanoyl, iso-C17)  (cytosol)
   Genes: 411468.9.peg.1889

44. isoheptadecanoyl-phosphatidylserine decarboxylase, EC 4.1.1.65
   H+ + Phosphatidylserine (15-methyl-hexadecanoyl, iso-C17) → CO2 + Phosphatidylethanolamine (15-methyl-hexadecanoyl, iso-C17)  (cytosol)
   Genes: 411468.9.peg.1888

45. isoheptadecanoyl-glycerol-3-phosphate O-acyltransferase, EC 2.3.1.15
   Glycerol 3-phosphate + fa11coa, Iso-C17:0 CoA Isoheptadecanoyl-CoA → 1-isoheptadecanoyl-sn-glycerol 3-phosphate (15-methyl-hexadecanoyl, iso-C17) + CoA  (cytosol)
   Genes: 411468.9.peg.1317 and 411468.9.peg.1379

46. isohexadecanoyl-1-acylglycerol-3-phosphate O-acyltransferase, EC 2.3.1.51
   1-isohexadecanoyl-sn-glycerol 3-phosphate (14-methyl-pentadecanoyl, iso-C16) + fa6coa,Iso-C16:0 CoA Isohexadecanoyl-CoA → CoA + H+ + 1,2-diisohexadecanoyl-sn-glycerol 3-phosphate (14-methyl-pentadecanoyl, iso-C16)  (cytosol)
   Genes: 411468.9.peg.2205 or 411468.9.peg.2915

47. isohexadecanoyl-phosphatidate cytidylyltransferase, EC 2.7.7.41
   CTP + H+ + 1,2-diisohexadecanoyl-sn-glycerol 3-phosphate (14-methyl-pentadecanoyl, iso-C16) → CDP-1,2-diisohexadecanoylglycerol (14-methyl-pentadecanoyl, iso-C16) + Diphosphate  (cytosol)
   Genes: 411468.9.peg.2275

48. isohexadecanoyl-CDPdiacylglycerolsn-glycerol-3-phosphate 3-phosphatidyltransferase, EC 2.7.8.5
   CDP-1,2-diisohexadecanoylglycerol (14-methyl-pentadecanoyl, iso-C16) + Glycerol 3-phosphate → CMP + H+ + Phosphatidylglycerophosphate (14-methylpentadecanoyl, iso-C16)  (cytosol)
   Genes: 411468.9.peg.1351 or 411468.9.peg.3335

49. isohexadecanoyl-CDPdiacylglycerol-serine O-phosphatidyltransferase, EC 2.7.8.8
   CDP-1,2-diisohexadecanoylglycerol (14-methyl-pentadecanoyl, iso-C16) + L-serine → CMP + H+ + Phosphatidylserine (14-methyl-pentadecanoyl, iso-C16)  (cytosol)
   Genes: 411468.9.peg.1889

50. isohexadecanoyl-phosphatidylserine decarboxylase, EC 4.1.1.65
   H+ + Phosphatidylserine (14-methyl-pentadecanoyl, iso-C16) → CO2 + Phosphatidylethanolamine (14-methyl-pentadecanoyl, iso-C16)  (cytosol)
   Genes: 411468.9.peg.1888

51. isohexadecanoyl-glycerol-3-phosphate O-acyltransferase, EC 2.3.1.15
   Glycerol 3-phosphate + H+ + fa6coa,Iso-C16:0 CoA Isohexadecanoyl-CoA → 1-isohexadecanoyl-sn-glycerol 3-phosphate (14-methyl-pentadecanoyl, iso-C16) + CoA  (cytosol)
   Genes: 411468.9.peg.1317 and 411468.9.peg.1379

52. anteisopentadecanoyl-1-acylglycerol-3-phosphate O-acyltransferase, EC 2.3.1.51
   1-anteisopentadecanoyl-sn-glycerol 3-phosphate (12-methyl-tetradecanoyl, anteiso-C15) + fa4coa,Anteiso-C15:0 CoA Anteisopentadecanoyl-CoA → CoA + H+ + 1,2-dianteisopentadecanoyl-sn-glycerol 3-phosphate (12-methyl-tetradecanoyl, anteiso-C15)  (cytosol)
   Genes: 411468.9.peg.2205 or 411468.9.peg.2915

53. anteisopentadecanoyl-phosphatidate cytidylyltransferase, EC 2.7.7.41
   CTP + H+ + 1,2-dianteisopentadecanoyl-sn-glycerol 3-phosphate (12-methyl-tetradecanoyl, anteiso-C15) → CDP-1,2-dianteisopentadecanoylglycerol (12-methyl-tetradecanoyl, anteiso-C15) + Diphosphate  (cytosol)
   Genes: 411468.9.peg.2275

54. anteisopentadecanoyl-CDPdiacylglycerolsn-glycerol-3-phosphate 3-phosphatidyltransferase, EC 2.7.8.5
   CDP-1,2-dianteisopentadecanoylglycerol (12-methyl-tetradecanoyl, anteiso-C15) + Glycerol 3-phosphate → CMP + H+ + Phosphatidylglycerophosphate (12-methyl-tetradecanoyl, anteiso-C15)  (cytosol)
   Genes: 411468.9.peg.1351 or 411468.9.peg.3335

55. anteisopentadecanoyl-CDPdiacylglycerol-serine O-phosphatidyltransferase, EC 2.7.8.8
   CDP-1,2-dianteisopentadecanoylglycerol (12-methyl-tetradecanoyl, anteiso-C15) + L-serine → CMP + H+ + Phosphatidylserine (12-methyl-tetradecanoyl, anteiso-C15)  (cytosol)
   Genes: 411468.9.peg.1889

56. anteisopentadecanoyl-phosphatidylserine decarboxylase, EC 4.1.1.65
   H+ + Phosphatidylserine (12-methyl-tetradecanoyl, anteiso-C15) → CO2 + Phosphatidylethanolamine (12-methyl-tetradecanoyl, anteiso-C15)  (cytosol)
   Genes: 411468.9.peg.1888

57. anteisopentadecanoyl-glycerol-3-phosphate O-acyltransferase, EC 2.3.1.15
   fa4coa,Anteiso-C15:0 CoA Anteisopentadecanoyl-CoA + Glycerol 3-phosphate + H+ → 1-anteisopentadecanoyl-sn-glycerol 3-phosphate (12-methyl-tetradecanoyl, anteiso-C15) + CoA  (cytosol)
   Genes: 411468.9.peg.1317 and 411468.9.peg.1379

58. anteisoheptadecanoyl-1-acylglycerol-3-phosphate O-acyltransferase, EC 2.3.1.51
   1-anteisoheptadecanoyl-sn-glycerol 3-phosphate (14-methyl-hexadecanoyl, anteiso-C17) + fa12coa,Anteiso-C17:0 CoA Anteisoheptadecanoyl-CoA → CoA + 1,2-dianteisoheptadecanoyl-sn-glycerol 3-phosphate (14-methyl-hexadecanoyl, anteiso-C17)  (cytosol)
   Genes: 411468.9.peg.2205 or 411468.9.peg.2915

59. anteisoheptadecanoyl-phosphatidate cytidylyltransferase, EC 2.7.7.41
   CTP + H+ + 1,2-dianteisoheptadecanoyl-sn-glycerol 3-phosphate (14-methyl-hexadecanoyl, anteiso-C17) → CDP-1,2-dianteisoheptadecanoylglycerol (14-methyl-hexadecanoyl, anteiso-C17) + Diphosphate  (cytosol)
   Genes: 411468.9.peg.2275

60. anteisoheptadecanoyl-CDPdiacylglycerolsn-glycerol-3-phosphate 3-phosphatidyltransferase, EC 2.7.8.5
   CDP-1,2-dianteisoheptadecanoylglycerol (14-methyl-hexadecanoyl, anteiso-C17) + Glycerol 3-phosphate → CMP + H+ + Phosphatidylglycerophosphate (14-methyl-hexadecanoyl, anteiso-C17)  (cytosol)
   Genes: 411468.9.peg.1351 or 411468.9.peg.3335

61. anteisoheptadecanoyl-CDPdiacylglycerol-serine O-phosphatidyltransferase, EC 2.7.8.8
   CDP-1,2-dianteisoheptadecanoylglycerol (14-methyl-hexadecanoyl, anteiso-C17) + L-serine → CMP + H+ + Phosphatidylserine (14-methyl-hexadecanoyl, anteiso-C17)  (cytosol)
   Genes: 411468.9.peg.1889

62. anteisoheptadecanoyl-phosphatidylserine decarboxylase, EC 4.1.1.65
   H+ + Phosphatidylserine (14-methyl-hexadecanoyl, anteiso-C17) → CO2 + Phosphatidylethanolamine (14-methyl-hexadecanoyl, anteiso-C17)  (cytosol)
   Genes: 411468.9.peg.1888

63. anteisoheptadecanoyl-glycerol-3-phosphate O-acyltransferase, EC 2.3.1.15
   fa12coa,Anteiso-C17:0 CoA Anteisoheptadecanoyl-CoA + Glycerol 3-phosphate → 1-anteisoheptadecanoyl-sn-glycerol 3-phosphate (14-methyl-hexadecanoyl, anteiso-C17) + CoA  (cytosol)
   Genes: 411468.9.peg.1317 and 411468.9.peg.1379

64. myristoyl-cardiolipin synthase, EC 2.7.8.-
   2 Phosphatidylglycerol (ditetradecanoyl, n-C14:0) ⇌ cardiolipin (tetratetradecanoyl, n-C14:0) + Glycerol  (cytosol)
   Genes: 411468.9.peg.2888 or 411468.9.peg.402

65. palmitoyl-cardiolipin synthase, EC 2.7.8.-
   2 Phosphatidylglycerol (dihexadecanoyl, n-C16:0) ⇌ cardiolipin (tetrahexadecanoyl, n-C16:0) + Glycerol  (cytosol)
   Genes: 411468.9.peg.2888 or 411468.9.peg.402

66. stearoyl-cardiolipin synthase, EC 2.7.8.-
   2 Phosphatidylglycerol (dioctadecanoyl, n-C18:0) ⇌ cardiolipin (tetraoctadecanoyl, n-C18:0) + Glycerol  (cytosol)
   Genes: 411468.9.peg.2888 or 411468.9.peg.402

67. anteisopentadecanoyl-cardiolipin synthase, EC 2.7.8.-
   2 Phosphatidylglycerol (12-methyl-tetradecanoyl, anteiso-C15) ⇌ cardiolipin (12-methyl-tetradecanoyl, anteiso-C15) + Glycerol  (cytosol)
   Genes: 411468.9.peg.2888 or 411468.9.peg.402

68. anteisoheptadecanoyl-cardiolipin synthase, EC 2.7.8.-
   2 Phosphatidylglycerol (14-methyl-hexadecanoyl, anteiso-C17) ⇌ cardiolipin (14-methyl-hexadecanoyl, anteiso-C17) + Glycerol  (cytosol)
   Genes: 411468.9.peg.2888 or 411468.9.peg.402

69. isotetradecanoyl-cardiolipin synthase, EC 2.7.8.-
   2 Phosphatidylglycerol (12-methyltridecanoyl, iso-C14) ⇌ cardiolipin (12-methyl-tridecanoyl, iso-C14) + Glycerol  (cytosol)
   Genes: 411468.9.peg.2888 or 411468.9.peg.402

70. isopentadecanoyl-cardiolipin synthase, EC 2.7.8.-
   2 Phosphatidylglycerol (13-methyltetradecanoyl, iso-C15) ⇌ cardiolipin (13-methyl-tetradecanoyl, iso-C15) + Glycerol  (cytosol)
   Genes: 411468.9.peg.2888 or 411468.9.peg.402

71. isohexadecanoyl-cardiolipin synthase, EC 2.7.8.-
   2 Phosphatidylglycerol (14-methylpentadecanoyl, iso-C16) ⇌ cardiolipin (14-methyl-pentadecanoyl, iso-C16) + Glycerol  (cytosol)
   Genes: 411468.9.peg.2888 or 411468.9.peg.402

72. isoheptadecanoyl-cardiolipin synthase, EC 2.7.8.-
   2 Phosphatidylglycerol (15-methyl-hexadecanoyl, iso-C17) ⇌ cardiolipin (15-methyl-hexadecanoyl, iso-C17) + Glycerol  (cytosol)
   Genes: 411468.9.peg.2888 or 411468.9.peg.402

73. Glycerol Kinase, EC 2.7.1.30
   ATP + Glycerol → ADP + Glycerol 3-phosphate + H+  (cytosol)
   Genes: 411468.9.peg.1057

74. glycerol-3-phosphate acyltransferase (C12:0), EC 2.3.1.15
   Dodecanoyl-ACP (n-C12:0ACP) + Glycerol 3-phosphate → 1-acyl-sn-glycerol 3-phosphate(2-) + acyl carrier protein  (cytosol)
   Genes: 411468.9.peg.1317 and 411468.9.peg.1379

75. 1-tetradecanoyl-sn-glycerol 3-phosphate O-acyltransferase (n-C12:0), EC 2.3.1.51
   1-acyl-sn-glycerol 3-phosphate(2-) + Dodecanoyl-ACP (n-C12:0ACP) → acyl carrier protein + 1,2-didodecanoyl-sn-glycerol 3-phosphate  (cytosol)
   Genes: 411468.9.peg.2205 or 411468.9.peg.2915

76. CDP-diacylglycerol synthetase (n-C12:0), EC 2.7.7.41
   CTP + H+ + 1,2-didodecanoyl-sn-glycerol 3-phosphate → CDP-1,2-didodecanoylglycerol + Diphosphate  (cytosol)
   Genes: 411468.9.peg.2275

77. Phosphatidylglycerol synthase (n-C12:0), EC 2.7.8.5
   CDP-1,2-didodecanoylglycerol + Glycerol 3-phosphate → CMP + H+ + Phosphatidylglycerophosphate (didodecanoyl, n-C12:0)  (cytosol)
   Genes: 411468.9.peg.1351 or 411468.9.peg.3335

78. Phosphatidylserine syntase (n-C12:0), EC 2.7.8.8
   CDP-1,2-didodecanoylglycerol + L-serine → CMP + H+ + phosphatidylserine (didodecanoyl, n-C12:0)  (cytosol)
   Genes: 411468.9.peg.1889

79. Phosphatidylserine decarboxylase (n-C12:0), EC 4.1.1.65
   H+ + phosphatidylserine (didodecanoyl, n-C12:0) → CO2 + phosphatidylethanolamine (didodecanoyl, n-C12:0)  (cytosol)
   Genes: 411468.9.peg.1888

80. Lysophospholipase L1 (2-acylglycerophosphotidate, n-C12:0), EC 3.1.1.5
   1-acyl-sn-glycerol 3-phosphate(2-) + H2O → laurate + Glycerol 3-phosphate + H+  (cytosol)
   Genes: 411468.9.peg.3604 or 411468.9.peg.749